# Propanoate metabolism - Erigeron canadensis (horseweed)
KEGG pathway ecad00640
Organism: Erigeron canadensis (horseweed) (Eukaryotes > Plants > Eudicots > Daisy family)
Derived from the reference map by orthology, which does not show that the pathway is active here.
Class: Metabolism > Carbohydrate metabolism

Malonate semialdehyde pathway, propanoyl-CoA => acetyl-CoA (module M00013, partly present)
Step 1: Propanoyl-CoA <=> Propenoyl-CoA. Propanoyl-CoA + Oxygen <=> Propenoyl-CoA + Hydrogen peroxide (R12356, EC 1.3.3.6). Catalysed by acyl-CoA oxidase: 122587181, 122591147, 122592985, 122595919, 122597286, 122600649, 122604346.
Step 2: Propenoyl-CoA <=> 3-Hydroxypropionyl-CoA. 3-Hydroxypropionyl-CoA <=> Propenoyl-CoA + H2O (R03045, EC 4.2.1.17). Catalysed by enoyl-CoA hydratase: 122587354.
Step 3: 3-Hydroxypropionyl-CoA => 3-Hydroxypropanoate. 3-Hydroxypropanoate + CoA <=> 3-Hydroxypropionyl-CoA + H2O (R03158, EC 3.1.2.4). Catalysed by 3-hydroxyisobutyryl-CoA hydrolase: 122591153, 122593300, 122597558, 122597619, 122599054, 122600020, 122600062, 122601089, 122601898, 122605251.
Step 4: 3-Hydroxypropanoate <=> 3-Oxopropanoate. 3-Hydroxypropanoate + NAD+ <=> 3-Oxopropanoate + NADH + H+ (R01608, EC 1.1.1.59). Catalysed by 3-hydroxyisobutyrate/3-hydroxypropionate dehydrogenase: 122582265.
Step 5: 3-Oxopropanoate => Acetyl-CoA. 3-Oxopropanoate + CoA + NAD+ <=> Acetyl-CoA + CO2 + NADH + H+ (R00705, EC 1.2.1.18, 1.2.1.27). Catalysed by malonate-semialdehyde dehydrogenase (acetylating) / methylmalonate-semialdehyde dehydrogenase: 122593035, 122595835. Alternatively: 3-Oxopropanoate + CoA + NADP+ <=> Acetyl-CoA + CO2 + NADPH + H+ (R00706, EC 1.2.1.18). Catalysed by malonate-semialdehyde dehydrogenase (acetylating) / methylmalonate-semialdehyde dehydrogenase: 122593035, 122595835.

Further reactions
  (2S,3R)-3-Hydroxybutane-1,2,3-tricarboxylate <=> Succinate. (2S,3R)-3-Hydroxybutane-1,2,3-tricarboxylate <=> Pyruvate + Succinate (R00409, EC 4.1.3.30). Catalysed by isocitrate/methylisocitrate lyase: 122584839.
  Propanoyl-CoA <=> Propionyladenylate. Propionyladenylate + CoA <=> AMP + Propanoyl-CoA (R00926, EC 6.2.1.1). Catalysed by acetyl-CoA synthetase: 122579659, 122604073.
  Propionyladenylate <=> Propanoate. ATP + Propanoate <=> Diphosphate + Propionyladenylate (R01354, EC 6.2.1.1). Catalysed by acetyl-CoA synthetase: 122579659, 122604073.
  Thiamin diphosphate + 2-Oxobutanoate => 2-(alpha-Hydroxypropyl)thiamine diphosphate. 2-Oxobutanoate + Thiamin diphosphate <=> 2-(alpha-Hydroxypropyl)thiamine diphosphate + CO2 (R10996, EC 1.2.4.4). Catalysed by 2-oxoisovalerate dehydrogenase E1 component subunit alpha: 122579711, 122581579, 122582201; 2-oxoisovalerate dehydrogenase E1 component subunit beta: 122604083.
  2-(alpha-Hydroxypropyl)thiamine diphosphate + Enzyme N6-(lipoyl)lysine <=> Enzyme N6-(S-propyldihydrolipoyl)lysine + Thiamin diphosphate (R10997, EC 1.2.4.4). Catalysed by 2-oxoisovalerate dehydrogenase E1 component subunit alpha: 122579711, 122581579, 122582201; 2-oxoisovalerate dehydrogenase E1 component subunit beta: 122604083.
  Enzyme N6-(S-propyldihydrolipoyl)lysine => Enzyme N6-(dihydrolipoyl)lysine + Propanoyl-CoA. Propanoyl-CoA + Enzyme N6-(dihydrolipoyl)lysine <=> CoA + Enzyme N6-(S-propyldihydrolipoyl)lysine (R10998, EC 2.3.1.168). Catalysed by 2-oxoisovalerate dehydrogenase E2 component (dihydrolipoyl transacylase): 122579954.
  Enzyme N6-(dihydrolipoyl)lysine => Enzyme N6-(lipoyl)lysine. Enzyme N6-(dihydrolipoyl)lysine + NAD+ <=> Enzyme N6-(lipoyl)lysine + NADH + H+ (R07618, EC 1.8.1.4). Catalysed by dihydrolipoyl dehydrogenase: 122578403, 122595555, 122602394, 122610755.
  Acetyl-CoA => Malonyl-CoA. ATP + Acetyl-CoA + HCO3- <=> ADP + Orthophosphate + Malonyl-CoA (R00742, EC 6.4.1.2). Catalysed by acetyl-CoA carboxylase, biotin carboxylase subunit: 122595067; acetyl-CoA carboxylase carboxyl transferase subunit alpha: 122607477; acetyl-CoA carboxylase carboxyl transferase subunit beta: 122584315, 122584362, 122594557, accD (54108550); acetyl-CoA carboxylase biotin carboxyl carrier protein: 122587042, 122607369; acetyl-CoA carboxylase / biotin carboxylase 1: 122586952, 122591066.
  Malonyl-CoA => Acetyl-CoA. Malonyl-CoA <=> Acetyl-CoA + CO2 (R00233, EC 4.1.1.9). Catalysed by malonyl-CoA decarboxylase: 122581179.
  (S)-Methylmalonate semialdehyde => Propanoyl-CoA. (S)-Methylmalonate semialdehyde + CoA + NAD+ <=> Propanoyl-CoA + CO2 + NADH + H+ (R00935, EC 1.2.1.27). Catalysed by malonate-semialdehyde dehydrogenase (acetylating) / methylmalonate-semialdehyde dehydrogenase: 122593035, 122595835.
  Succinate <=> Succinyl-CoA. GTP + Succinate + CoA <=> GDP + Orthophosphate + Succinyl-CoA (R00432, EC 6.2.1.4). Catalysed by succinyl-CoA synthetase alpha subunit: 122579218; succinyl-CoA synthetase beta subunit: 122591080.
  2-Hydroxybutanoic acid <=> 2-Oxobutanoate. 2-Hydroxybutanoic acid + NAD+ <=> 2-Oxobutanoate + NADH + H+ (R01000, EC 1.1.1.27). Catalysed by L-lactate dehydrogenase: 122609981.

Compounds on the reference map, across all species
Acetyl-CoA; Succinate; Thiamin diphosphate; Malonyl-CoA; Succinyl-CoA; beta-Alanine; Propanoyl-CoA; 2-Oxobutanoate; Glycerone phosphate; Propanoate; (S)-Lactate; 3-Oxopropanoate; (S)-Lactaldehyde; Propanal; Acrylic acid; Methylglyoxal; Propane-1,2-diol; (S)-Methylmalonyl-CoA; Propynoate; Lactoyl-CoA; Propenoyl-CoA; 3-Hydroxypropanoate; (R)-Methylmalonyl-CoA; Methylmalonate; 2-Methylcitrate; beta-Alanyl-CoA; Propanoyl phosphate; (Z)-But-2-ene-1,2,3-tricarboxylate; (2S,3R)-3-Hydroxybutane-1,2,3-tricarboxylate; Hydroxyacetone; 3-Hydroxypropionyl-CoA; Propane-1-ol; Propionyladenylate; 2-Hydroxybutanoic acid; 3-Oxopropionyl-CoA; (S)-Methylmalonate semialdehyde; Enzyme N6-(lipoyl)lysine; Enzyme N6-(dihydrolipoyl)lysine; 2-(alpha-Hydroxypropyl)thiamine diphosphate; Enzyme N6-(S-propyldihydrolipoyl)lysine; 2-Methyl-trans-aconitate

Related pathways
  Glycolysis / Gluconeogenesis; Citrate cycle (TCA cycle); Glycine, serine and threonine metabolism; Cysteine and methionine metabolism; Valine, leucine and isoleucine degradation; beta-Alanine metabolism; Pyruvate metabolism; C5-Branched dibasic acid metabolism; Pantothenate and CoA biosynthesis
